L-leucine biosynthesis in Adonisia turfae CCMR0081

Class: Amino-acid biosynthesis. Proteins placed by automatic annotation (unreviewed entries).

Sub-pathway: L-leucine from 3-methyl-2-oxobutanoate
Step 1 of 4: 2-isopropylmalate synthase (EC 2.3.3.13). Genes: leuA (DXZ20_09055, A0A6M0RHQ7), leuA (DXZ20_09635, A0A6M0RI26)
  3-methyl-2-oxobutanoate + acetyl-CoA + H2O = (2S)-2-isopropylmalate + CoA + H(+) [RHEA:21524]
Step 2 of 4: 3-isopropylmalate dehydratase (EC 4.2.1.33). Genes: leuC (DXZ20_02690, A0A6M0REI9), leuD (DXZ20_02670, A0A6M0RG50)
  (2R,3S)-3-isopropylmalate = (2S)-2-isopropylmalate [RHEA:32287]
Step 3 of 4: 3-isopropylmalate dehydrogenase (EC 1.1.1.85). Genes: leuB (DXZ20_32880, A0A6M0RW61)
  (2R,3S)-3-isopropylmalate + NAD(+) = 4-methyl-2-oxopentanoate + CO2 + NADH [RHEA:32271]
Step 4 of 4: branched-chain-amino-acid transaminase (EC 2.6.1.42). Genes: ilvE (DXZ20_28830, A0A6M0RTM7)
  L-leucine + 2-oxoglutarate = 4-methyl-2-oxopentanoate + L-glutamate [RHEA:18321]
  L-isoleucine + 2-oxoglutarate = (S)-3-methyl-2-oxopentanoate + L-glutamate [RHEA:24801]
  L-valine + 2-oxoglutarate = 3-methyl-2-oxobutanoate + L-glutamate [RHEA:24813]
Step 4 of 4: branched-chain-amino-acid transaminase (EC 2.6.1.42). Genes: ilvE (DXZ20_28085, A0A6M0RT63)
  L-isoleucine + 2-oxoglutarate = (S)-3-methyl-2-oxopentanoate + L-glutamate [RHEA:24801]
  L-valine + 2-oxoglutarate = 3-methyl-2-oxobutanoate + L-glutamate [RHEA:24813]
  L-leucine + 2-oxoglutarate = 4-methyl-2-oxopentanoate + L-glutamate [RHEA:18321]
Step 4 of 4: branched-chain-amino-acid transaminase (EC 2.6.1.42). Genes: ilvE (DXZ20_13720, A0A6M0RKJ2)
  L-valine + 2-oxoglutarate = 3-methyl-2-oxobutanoate + L-glutamate [RHEA:24813]
  L-isoleucine + 2-oxoglutarate = (S)-3-methyl-2-oxopentanoate + L-glutamate [RHEA:24801]
  L-leucine + 2-oxoglutarate = 4-methyl-2-oxopentanoate + L-glutamate [RHEA:18321]
